L-tryptophan biosynthesis in Sulfurisoma sediminicola

Class: Amino-acid biosynthesis. Proteins placed by automatic annotation (unreviewed entries).

Sub-pathway: L-tryptophan from chorismate
Step 1 of 5: anthranilate synthase (EC 4.1.3.27). Genes: trpE (DFR35_0290, A0A497XIM6)
  chorismate + L-glutamine = anthranilate + pyruvate + L-glutamate + H(+) [RHEA:21732]
Step 2 of 5: anthranilate phosphoribosyltransferase (EC 2.4.2.18). Genes: trpD (DFR35_0292, A0A497XIM7)
  N-(5-phospho-beta-D-ribosyl)anthranilate + diphosphate = 5-phospho-alpha-D-ribose 1-diphosphate + anthranilate [RHEA:11768]
Step 3 of 5: phosphoribosylanthranilate isomerase (EC 5.3.1.24). Genes: trpF (DFR35_2599, A0A497X968)
  N-(5-phospho-beta-D-ribosyl)anthranilate = 1-(2-carboxyphenylamino)-1-deoxy-D-ribulose 5-phosphate [RHEA:21540]
Step 4 of 5: indole-3-glycerol-phosphate synthase (EC 4.1.1.48). Genes: trpC (DFR35_0293, A0A497XIR7)
  1-(2-carboxyphenylamino)-1-deoxy-D-ribulose 5-phosphate + H(+) = (1S,2R)-1-C-(indol-3-yl)glycerol 3-phosphate + CO2 + H2O [RHEA:23476]
Step 5 of 5: tryptophan synthase (EC 4.2.1.20). Genes: trpB (DFR35_2598, A0A497X966), trpA (DFR35_2597, A0A497X9A0), trpB (DFR35_0457, A0A497XJ59)
  (1S,2R)-1-C-(indol-3-yl)glycerol 3-phosphate + L-serine = D-glyceraldehyde 3-phosphate + L-tryptophan + H2O [RHEA:10532]
